Organism: Trichophyton tonsurans CBS 112818. Proteins placed by automatic annotation (unreviewed entries).

Member: adenylyl-sulfate kinase (EC 2.7.1.25); sulfate adenylyltransferase (EC 2.7.7.4). Genes: MET3 (TESG_08069, F2SB26)
  adenosine 5'-phosphosulfate + ATP = 3'-phosphoadenylyl sulfate + ADP + H(+) [RHEA:24152]
  sulfate + ATP + H(+) = adenosine 5'-phosphosulfate + diphosphate [RHEA:18133]

Pathway: sulfate assimilation (sulfur metabolism) in Trichophyton tonsurans CBS 112818.
